A KEGG organism pathway
Organism: Deinococcus peraridilitoris (Prokaryotes > Bacteria > Deinococcota > Deinococcus)
Derived from the reference map by orthology, which does not show that the pathway is active here.
Only part of this genome's gene assignments is listed here.

[Reaction sequence 1 (genes listed for only part of it)]
(1) D-Ribulose 5-phosphate + Formaldehyde => D-arabino-Hex-3-ulose 6-phosphate. Reaction R05338.
(2) D-arabino-Hex-3-ulose 6-phosphate => D-Fructose 6-phosphate. Reaction R05339.
(3) D-Fructose 6-phosphate => D-Fructose 1,6-bisphosphate. ATP + D-Fructose 6-phosphate <=> ADP + D-Fructose 1,6-bisphosphate (R00756, EC 2.7.1.11). Catalysed by 6-phosphofructokinase 1: Deipe_1876; 6-phosphofructokinase 2: Deipe_0700.
(4) D-Fructose 1,6-bisphosphate <=> D-Glyceraldehyde 3-phosphate. D-Fructose 1,6-bisphosphate <=> Glycerone phosphate + D-Glyceraldehyde 3-phosphate (R01068, EC 4.1.2.13). Catalysed by fructose-bisphosphate aldolase, class II: Deipe_1865.

[Further reactions]
  L-Serine => Hydroxypyruvate. L-Serine + Glyoxylate <=> Hydroxypyruvate + Glycine (R00588, EC 2.6.1.45). Catalysed by alanine-glyoxylate transaminase / serine-glyoxylate transaminase / serine-pyruvate transaminase: Deipe_3713.
  2-Phospho-D-glycerate <=> Phosphoenolpyruvate. 2-Phospho-D-glycerate <=> Phosphoenolpyruvate + H2O (R00658, EC 4.2.1.11). Catalysed by enolase 1/2/3: Deipe_1942.
  Acetate <=> Acetyl-CoA. ATP + Acetate + CoA <=> AMP + Diphosphate + Acetyl-CoA (R00235, EC 6.2.1.1). Catalysed by acetyl-CoA synthetase: Deipe_0947.
  (2R)-O-Phospho-3-sulfolactate => (2R)-3-Sulfolactate. (2R)-O-Phospho-3-sulfolactate + H2O <=> (2R)-3-Sulfolactate + Orthophosphate (R05789, EC 3.1.3.71). Catalysed by 2-phosphosulfolactate phosphatase: Deipe_3646.
  D-Fructose 1,6-bisphosphate => D-Fructose 6-phosphate. D-Fructose 1,6-bisphosphate + H2O <=> D-Fructose 6-phosphate + Orthophosphate (R00762, EC 3.1.3.11). Catalysed by fructose-1,6-bisphosphatase II: Deipe_3103.
  2-Phospho-D-glycerate <=> 3-Phospho-D-glycerate (R01518, EC 5.4.2.11, 5.4.2.12). Catalysed by 2,3-bisphosphoglycerate-dependent phosphoglycerate mutase: Deipe_1729, Deipe_2293, Deipe_2448; 2,3-bisphosphoglycerate-independent phosphoglycerate mutase: Deipe_1128.
  Formate => CO2. Formate + NAD+ <=> H+ + CO2 + NADH (R00519, EC 1.17.1.9). Catalysed by formate dehydrogenase major subunit: Deipe_0105.

The pathway described above: Methane metabolism - Deinococcus peraridilitoris
KEGG pathway dpd00680
Class: Metabolism > Energy metabolism
